Abscisic acid homeostasis

Organism: Eragrostis tef
Source: Plant Reactome R-ETE-9608520; GO: abscisic acid homeostasis (GO:1902265)

Inferred computationally, by protein orthology, from the curated rice pathway; names of forms and residue numbers follow that pathway's proteins.

Part of: Hormone signaling, transport, and metabolism
Contains the pathways:
- Abscisic acid biosynthesis

Members (sub-pathways included) (10): Et_10A_001989, Et_10B_004121, Et_4A_035352, Et_4B_036517, Et_4B_039519, Et_5A_041010, Et_5A_042657, Et_5B_043714, Et_5B_043718, Et_5B_045410